# Lysine biosynthesis - Haemophilus parahaemolyticus
KEGG pathway hpaa00300
Organism: Haemophilus parahaemolyticus (Prokaryotes > Bacteria > other Gammaproteobacteria > Haemophilus)
Genes are placed on KEGG's reference pathway by orthology. The organism may not use every step.
Class: Metabolism > Amino acid metabolism

Lysine biosynthesis, succinyl-DAP pathway, aspartate => lysine (module M00016, complete in this genome):
1. L-Aspartate => 4-Phospho-L-aspartate. ATP + L-Aspartate <=> ADP + 4-Phospho-L-aspartate (R00480, EC 2.7.2.4). Catalysed by aspartate kinase: lysC (E5Q53_01020); bifunctional aspartokinase / homoserine dehydrogenase 1: thrA (E5Q53_07975).
2. 4-Phospho-L-aspartate => L-Aspartate 4-semialdehyde. L-Aspartate 4-semialdehyde + Orthophosphate + NADP+ <=> 4-Phospho-L-aspartate + NADPH + H+ (R02291, EC 1.2.1.11). Catalysed by aspartate-semialdehyde dehydrogenase: asd (E5Q53_07530).
3. L-Aspartate 4-semialdehyde => (2S,4S)-4-Hydroxy-2,3,4,5-tetrahydrodipicolinate. L-Aspartate 4-semialdehyde + Pyruvate <=> (2S,4S)-4-Hydroxy-2,3,4,5-tetrahydrodipicolinate + H2O (R10147, EC 4.3.3.7). Catalysed by 4-hydroxy-tetrahydrodipicolinate synthase: dapA (E5Q53_09170).
4. (2S,4S)-4-Hydroxy-2,3,4,5-tetrahydrodipicolinate => 2,3,4,5-Tetrahydrodipicolinate. 2,3,4,5-Tetrahydrodipicolinate + NAD+ + H2O <=> (2S,4S)-4-Hydroxy-2,3,4,5-tetrahydrodipicolinate + NADH + H+ (R04198, EC 1.17.1.8). Catalysed by 4-hydroxy-tetrahydrodipicolinate reductase: dapB (E5Q53_00545). Alternatively: 2,3,4,5-Tetrahydrodipicolinate + NADP+ + H2O <=> (2S,4S)-4-Hydroxy-2,3,4,5-tetrahydrodipicolinate + NADPH + H+ (R04199, EC 1.17.1.8). Catalysed by 4-hydroxy-tetrahydrodipicolinate reductase: dapB.
5. 2,3,4,5-Tetrahydrodipicolinate => N-Succinyl-2-L-amino-6-oxoheptanedioate. Succinyl-CoA + 2,3,4,5-Tetrahydrodipicolinate + H2O <=> CoA + N-Succinyl-2-L-amino-6-oxoheptanedioate (R04365, EC 2.3.1.117). Catalysed by 2,3,4,5-tetrahydropyridine-2,6-dicarboxylate N-succinyltransferase: dapD (E5Q53_06100).
6. N-Succinyl-2-L-amino-6-oxoheptanedioate <=> N-Succinyl-LL-2,6-diaminoheptanedioate. N-Succinyl-LL-2,6-diaminoheptanedioate + 2-Oxoglutarate <=> N-Succinyl-2-L-amino-6-oxoheptanedioate + L-Glutamate (R04475, EC 2.6.1.17). Catalysed by acetylornithine/N-succinyldiaminopimelate aminotransferase: E5Q53_08915.
7. N-Succinyl-LL-2,6-diaminoheptanedioate => LL-2,6-Diaminoheptanedioate. N-Succinyl-LL-2,6-diaminoheptanedioate + H2O <=> Succinate + LL-2,6-Diaminoheptanedioate (R02734, EC 3.5.1.18). Catalysed by succinyl-diaminopimelate desuccinylase: dapE (E5Q53_06605).
8. LL-2,6-Diaminoheptanedioate <=> meso-2,6-Diaminoheptanedioate (R02735, EC 5.1.1.7). Catalysed by diaminopimelate epimerase: dapF (E5Q53_05340).
9. meso-2,6-Diaminoheptanedioate => L-Lysine. meso-2,6-Diaminoheptanedioate <=> L-Lysine + CO2 (R00451, EC 4.1.1.20). Catalysed by diaminopimelate decarboxylase: lysA (E5Q53_05225).

Further reactions:
  meso-2,6-Diaminoheptanedioate => UDP-N-acetylmuramoyl-L-alanyl-gamma-D-glutamyl-meso-2,6-diaminopimelate. ATP + UDP-N-acetylmuramoyl-L-alanyl-D-glutamate + meso-2,6-Diaminoheptanedioate <=> ADP + Orthophosphate + UDP-N-acetylmuramoyl-L-alanyl-gamma-D-glutamyl-meso-2,6-diaminopimelate (R02788, EC 6.3.2.13). Catalysed by UDP-N-acetylmuramoyl-L-alanyl-D-glutamate--2,6-diaminopimelate ligase: murE (E5Q53_04445).
  UDP-N-acetylmuramoyl-L-alanyl-gamma-D-glutamyl-meso-2,6-diaminopimelate => UDP-N-acetylmuramoyl-L-alanyl-D-glutamyl-6-carboxy-L-lysyl-D-alanyl-D-alanine. ATP + UDP-N-acetylmuramoyl-L-alanyl-gamma-D-glutamyl-meso-2,6-diaminopimelate + D-Alanyl-D-alanine <=> ADP + Orthophosphate + UDP-N-acetylmuramoyl-L-alanyl-D-glutamyl-6-carboxy-L-lysyl-D-alanyl-D-alanine (R04617, EC 6.3.2.10). Catalysed by UDP-N-acetylmuramoyl-tripeptide--D-alanyl-D-alanine ligase: murF (E5Q53_04435).
  L-Homoserine <=> L-Aspartate 4-semialdehyde. L-Homoserine + NAD+ <=> L-Aspartate 4-semialdehyde + NADH + H+ (R01773, EC 1.1.1.3). Catalysed by bifunctional aspartokinase / homoserine dehydrogenase 1: thrA.
  L-Homoserine <=> L-Aspartate 4-semialdehyde. L-Homoserine + NADP+ <=> L-Aspartate 4-semialdehyde + NADPH + H+ (R01775, EC 1.1.1.3). Catalysed by bifunctional aspartokinase / homoserine dehydrogenase 1: thrA.

Modules complete in this genome:
  Lysine biosynthesis, succinyl-DAP pathway, aspartate => lysine (M00016)
